# Cell wall organisation > hemicellulose > arabinogalactan > biosynthesis > beta-1,3-galactosyltransferase

Organism: Acer truncatum
Source: MapMan bin assignment (PLAZA 5.0)

Genes assigned to this bin (8):
- Atru.chr10.2234
- Atru.chr6.3190
- Atru.chr2.3448
- Atru.chr13.2601
- Atru.chr9.1847
- Atru.chr13.1353
- Atru.chr2.2203
- Atru.chr13.1310

Identifier: 21.2.5.1.1
Parent bin: Cell wall organisation > hemicellulose > arabinogalactan > biosynthesis
